Chorismate biosynthesis in Dyella japonica A8

Class: Metabolic intermediate biosynthesis. Proteins placed by automatic annotation (unreviewed entries).

Sub-pathway: chorismate from D-erythrose 4-phosphate and phosphoenolpyruvate
Step 1 of 7: 3-deoxy-7-phosphoheptulonate synthase (EC 2.5.1.54). Genes: HY57_17990 (A0A075K494)
  D-erythrose 4-phosphate + phosphoenolpyruvate + H2O = 7-phospho-2-dehydro-3-deoxy-D-arabino-heptonate + phosphate [RHEA:14717]
Step 2 of 7: 3-dehydroquinate synthase (EC 4.2.3.4). Genes: aroB (HY57_19250, A0A075K6I0)
  7-phospho-2-dehydro-3-deoxy-D-arabino-heptonate = 3-dehydroquinate + phosphate [RHEA:21968]
Step 3 of 7: 3-dehydroquinate dehydratase (EC 4.2.1.10). Genes: aroQ (HY57_00325, A0A075JW97), HY57_01760 (A0A075K1D5)
  3-dehydroquinate = 3-dehydroshikimate + H2O [RHEA:21096]
Step 4 of 7: shikimate dehydrogenase (NADP(+)) (EC 1.1.1.25). Genes: aroE (HY57_03520, A0A075JXS6)
  shikimate + NADP(+) = 3-dehydroshikimate + NADPH + H(+) [RHEA:17737]
Step 5 of 7: shikimate kinase (EC 2.7.1.71). Genes: aroK (HY57_19245, A0A075K4S7)
  shikimate + ATP = 3-phosphoshikimate + ADP + H(+) [RHEA:13121]
Step 6 of 7: 3-phosphoshikimate 1-carboxyvinyltransferase (EC 2.5.1.19). Genes: aroA (HY57_12345, A0A075K2T9)
  3-phosphoshikimate + phosphoenolpyruvate = 5-O-(1-carboxyvinyl)-3-phosphoshikimate + phosphate [RHEA:21256]
Step 7 of 7: chorismate synthase (EC 4.2.3.5). Genes: aroC (HY57_15665, A0A075K8N6)
  5-O-(1-carboxyvinyl)-3-phosphoshikimate = chorismate + phosphate [RHEA:21020]
